Organism: Sus scrofa
Source: Rat Genome Database Pathway Ontology annotations
Evidence codes: ISO sequence orthology

Genes annotated directly: ISO from SMPDB (13):
AGPAT1, AKR1B1, ALDH3A1, DGKA, GK, GLYCTK, GPAM, GPD1, GPD2, LIPC, LPL, PLPP1, PLPP2

Pathway: familial lipoprotein lipase deficiency pathway
An inherited condition resulting from alteration in lipid metabolism due to defects in lipase or apolipoprotein functions.
Identifier: PW:0002557
Synonyms: familial chylomiconemia syndrome pathway; familial hyperlipoproteinemia type I pathway; familial LPL deficiency pathway; Fredrickson type I hyperlipoproteinemia pathway; Fredrickson type I lipemia pathway; hypercholesterinemic xanthomatosis pathway
Parent terms: is a inborn error of lipid metabolism pathway
